# Grhl2
Organism: Rattus norvegicus (translated from human by orthology)
Identifier: B5DEI9

Regulation collected from pathway and interaction resources:
1. Zeb1 (Zinc finger E-box-binding homeobox 1) represses transcription of Grhl2 [ExTRI, JASPAR, NTNU.Curated, SIGNOR, TRRUST, DoRothEA confidence A; PMID 23814079, 23943797]
2. A6HQV2 represses transcription of Grhl2 [TFactS; PMID 19095649]
3. Esr1 regulates transcription of Grhl2 [HTRIdb, PAZAR, ReMap, DoRothEA confidence B; PMID 18414489]
4. Foxa1 regulates transcription of Grhl2 [ARACNe-GTEx, PAZAR, ReMap, DoRothEA confidence B; PMID 21572391]
5. Binding partners, no direction known: Grhl1 [HINT, IntAct; PMID 12175488, 33961781, 35013237, 28514442]; Grhl3 [HPRD, Lit-BM-17; PMID 12549979]; Lmo4 [HuRI, IntAct; PMID 25416956, 31515488, 32296183]